Organism: Eucalyptus grandis
Source: EgrandisCyc enzyme list, placed on PMN pathways by enzyme name (computationally predicted pathway/genome database)

Reactions in order:
1. GMP + H2O => guanosine + phosphate (EC 3.1.3.5)
   no enzyme is linked to this step in the database
2. guanosine + H2O => D-ribofuranose + guanine (EC 3.2.2.1)
   no enzyme is linked to this step in the database
3. H+ + H2O + guanine => xanthine + ammonium (EC 3.5.4.3)
   enzyme: guanine deaminase, encoded by Eucgr.H04136
4. xanthine + NAD+ + H2O <=> urate + NADH + H+ (EC 1.17.1.4)
   enzyme: xanthine:NAD+ oxidoreductase, encoded by Eucgr.J00782, Eucgr.J00780, Eucgr.L00273

Genes (4): Eucgr.H04136, Eucgr.J00782, Eucgr.J00780, Eucgr.L00273

Pathway name: guanosine nucleotides degradation II

Identifier: PWY-6606
Pathway class: Guanosine Nucleotide Degradation
Part of: superpathway of guanosine nucleotides degradation (plants)
Evidence in the reference record: computational

Summary (from the reference record of this pathway):
General Background The distinction between nucleoside degradation and salvage is not always straight forward. A general rule is that degradation pathways start with the nucleotide forms and convert them to simpler forms, eventually leading to complete mineralization, while salvage pathways start with either the nucleoside or the free base form, and convert those to the nucleotide forms. Nucleotide recycling is achieved by a combination of both types - a nucleotide is partially degraded via a degradation pathway, but the products are shuttled into a salvage pathway rather then towrds complete mineralization. About This Pathway In most plants, purine nucleotides are completely degraded to CO2 and ammonia via the ureides S-allantoin and allantoate. This degradation proceeds via the intermediates xanthine and urate. The initial step of GMP degradation in this pathway is the conversion of GMP to guanosine, which can be degraded to xanthine via guanine. The enzyme that converts guanosine to guanine, guanosine deaminase, has been reported in fungi [PMID 7551735] and green plants. A different route from guanosine to xanthine is described in guanosine nucleotides degradation I. xanthine is converted to urate by xanthine dehydrogenase [PMID 14726515], and the latter is converted to S-allantoin as described in urate degradation to allantoin. This plant/fungal pathway is very similar to that found in mammals. However, mammals do not have the enzyme guanosine deaminase (EC 3.5.4.15) and instead use purine nucleoside phosphorylase (EC 2.4.2.1) [PMID 14725335] (see pathway guanosine nucleotides degradation III).
